# Exopolysaccharide biosynthesis - Granulicella mallensis
KEGG pathway gma00543
Organism: Granulicella mallensis (Prokaryotes > Bacteria > Acidobacteriota > Granulicella)
The steps and any description are KEGG's general ones. This genome's genes are matched to them by orthology.
Class: Metabolism > Glycan biosynthesis and metabolism

Extracellular polysaccharides or exopolysaccharides (EPS) are diverse macromolecules synthesized by microorganisms and secreted into the surrounding environment. Major parts of biofilms for bacterial communities are formed by exopolysaccharides, such as colonic acid, alginate, Psl polysaccharide, poly-N-acetyl-glucosamine and vibrio polysaccharide. Other examples of EPSs include amylovoran and stewartan in plant-pathogenic bacteria, as well as industrially used xanthan.

Genes
* AciX8_1873: putative acetyltransferase [K03818; EC 2.3.1.-]
* AciX8_0187: membrane bound O-acyl transferase MBOAT family protein [K19294]
* AciX8_0538: membrane bound O-acyl transferase MBOAT family protein [K19294]
* AciX8_3050: membrane bound O-acyl transferase MBOAT family protein [K19294]
* AciX8_3554: serine O-acetyltransferase [K00640; EC 2.3.1.30]
